Protein biosynthesis > ribosome biogenesis > large ribosomal subunit (LSU) > LSU proteome > component RPL36a
Elaeis guineensis, MapMan bin assignment (PLAZA 5.0)

Identifier: 17.1.2.1.38
Parent bin: Protein biosynthesis > ribosome biogenesis > large ribosomal subunit (LSU) > LSU proteome

Genes assigned to this bin (4):
p5.00_sc00038_p0122, p5.00_sc00071_p0110, p5.00_sc00168_p0022, p5.00_sc00205_p0014
